# Bacterial secretion system - Halorussus salilacus
KEGG pathway hayc03070
Organism: Halorussus salilacus (Prokaryotes > Archaea > Methanobacteriota > Halorussus)
Derived from the reference map by orthology, which does not show that the pathway is active here.
Class: Environmental Information Processing > Membrane transport

Gram-negative bacteria secrete a wide range of proteins whose functions include biogenesis of organelles, such as pilli and flagella, nutrient acquisition, virulence, and efflux of drugs and other toxins. Six distinct secretion systems have been shown to mediate protein export through the inner and outer membranes of Gram-negative bacteria. These pathways are highly conserved throughout the Gram-negative bacterial species. In Gram-positive bacteria, secreted proteins are commonly translocated across the single membrane by the Sec pathway or the two-arginine (Tat) pathway.

Genes
NGM10_11860: preprotein translocase subunit SecD [K03072]
NGM10_11855: protein translocase subunit SecF [K03074]
secY (NGM10_12820): preprotein translocase subunit SecY [K03076]
ftsY (NGM10_07990): signal recognition particle-docking protein FtsY [K03110]
NGM10_08005: signal recognition particle protein Srp54 [K03106; EC 3.6.5.4]
NGM10_02860: twin-arginine translocase TatA/TatE family subunit [K03116]
NGM10_16135: twin-arginine translocase TatA/TatE family subunit [K03116]
NGM10_07500: twin-arginine translocase subunit TatC [K03118]
